One subsystem of EMBL GEMs Paenibacillus taiwanensis DSM 18679, a genome-scale metabolic model of Paenibacillus taiwanensis DSM 18679: 125 reactions and 66 genes.
The model file names no subsystems; reactions are grouped by the subsystem or pathway that their identifiers have in BiGG, VMH, KEGG or MetaCyc, so a group may be only a fragment of its pathway.

- 1,2-Diacyl-sn-glycerol (didodecanoyl, n-C12:0) [periplasm] → 1,2-Diacyl-sn-glycerol (didodecanoyl, n-C12:0) [cytosol]. 1,2 diacylglycerol transport via flipping (periplasm to cytoplasm, n-C12:0), no gene assigned.
- 1,2-Diacyl-sn-glycerol (ditetradecanoyl, n-C14:0) [periplasm] → 1,2-Diacyl-sn-glycerol (ditetradecanoyl, n-C14:0) [cytosol]. 1,2 diacylglycerol transport via flipping (periplasm to cytoplasm, n-C14:0), no gene assigned.
- 1,2-Diacyl-sn-glycerol (dihexadecanoyl, n-C16:0) [periplasm] → 1,2-Diacyl-sn-glycerol (dihexadecanoyl, n-C16:0) [cytosol]. 1,2 diacylglycerol transport via flipping (periplasm to cytoplasm, n-C16:0), no gene assigned.
- 1,2-Diacyl-sn-glycerol (dihexadec-9-enoyl, n-C16:1) [periplasm] → 1,2-Diacyl-sn-glycerol (dihexadec-9-enoyl, n-C16:1) [cytosol]. 1,2 diacylglycerol transport via flipping (periplasm to cytoplasm, n-C16:1), no gene assigned.
- 2-Acyl-sn-glycero-3-phosphoethanolamine (n-C14:0) [periplasm] → 2-Acyl-sn-glycero-3-phosphoethanolamine (n-C14:0) [cytosol]. 2-Acyl-sn-glycero-3-phosphoethanolamine (n-C14:0) transporter via facilitated diffusion (periplasm), no gene assigned.
- 2-Acyl-sn-glycero-3-phosphoethanolamine (n-C14:1) [periplasm] → 2-Acyl-sn-glycero-3-phosphoethanolamine (n-C14:1) [cytosol]. 2-Acyl-sn-glycero-3-phosphoethanolamine (n-C14:1) transporter via facilitated diffusion (periplasm), no gene assigned.
- 2-Acyl-sn-glycero-3-phosphoethanolamine (n-C16:0) [periplasm] → 2-Acyl-sn-glycero-3-phosphoethanolamine (n-C16:0) [cytosol]. 2-Acyl-sn-glycero-3-phosphoethanolamine (n-C16:0) transporter via facilitated diffusion (periplasm), no gene assigned.
- 2-Acyl-sn-glycero-3-phosphoethanolamine (n-C16:1) [periplasm] → 2-Acyl-sn-glycero-3-phosphoethanolamine (n-C16:1) [cytosol]. 2-Acyl-sn-glycero-3-phosphoethanolamine (n-C16:1) transporter via facilitated diffusion (periplasm), no gene assigned.
- 2-Acyl-sn-glycero-3-phosphoethanolamine (n-C18:0) [periplasm] → 2-Acyl-sn-glycero-3-phosphoethanolamine (n-C18:0) [cytosol]. 2-Acyl-sn-glycero-3-phosphoethanolamine (n-C18:0) transporter via facilitated diffusion (periplasm), no gene assigned.
- 2-Acyl-sn-glycero-3-phosphoethanolamine (n-C18:1) [periplasm] → 2-Acyl-sn-glycero-3-phosphoethanolamine (n-C18:1) [cytosol]. 2-Acyl-sn-glycero-3-phosphoethanolamine (n-C18:1) transporter via facilitated diffusion (periplasm), no gene assigned.
- 2-Acyl-sn-glycero-3-phosphoglycerol (n-C12:0) [periplasm] → 2-Acyl-sn-glycero-3-phosphoglycerol (n-C12:0) [cytosol]. 2-Acyl-sn-glycero-3-phosphoglycerol (n-C12:0) transporter via facilitated diffusion (periplasm), no gene assigned.
- 2-Acyl-sn-glycero-3-phosphoglycerol (n-C14:1) [periplasm] → 2-Acyl-sn-glycero-3-phosphoglycerol (n-C14:1) [cytosol]. 2-Acyl-sn-glycero-3-phosphoglycerol (n-C14:1) transporter via facilitated diffusion (periplasm), no gene assigned.
- 2-Acyl-sn-glycero-3-phosphoglycerol (n-C16:1) [periplasm] → 2-Acyl-sn-glycero-3-phosphoglycerol (n-C16:1) [cytosol]. 2-Acyl-sn-glycero-3-phosphoglycerol (n-C16:1) transporter via facilitated diffusion (periplasm), no gene assigned.
- 2-Acyl-sn-glycero-3-phosphoglycerol (n-C18:0) [periplasm] → 2-Acyl-sn-glycero-3-phosphoglycerol (n-C18:0) [cytosol]. 2-Acyl-sn-glycero-3-phosphoglycerol (n-C18:0) transporter via facilitated diffusion (periplasm), no gene assigned.
- 2-Acyl-sn-glycero-3-phosphoglycerol (n-C18:1) [periplasm] → 2-Acyl-sn-glycero-3-phosphoglycerol (n-C18:1) [cytosol]. 2-Acyl-sn-glycero-3-phosphoglycerol (n-C18:1) transporter via facilitated diffusion (periplasm), no gene assigned.
- H+ [periplasm] + 3,4-Dihydroxybenzoate [periplasm] ⇌ H+ [cytosol] + 3,4-Dihydroxybenzoate [cytosol]. 3,4DHBZ1t LPAREN pp RPAREN, encoded by WP_028546311.1.
- H+ [periplasm] + 3-Oxoadipate [periplasm] ⇌ H+ [cytosol] + 3-Oxoadipate [cytosol]. 3OXOADPt LPAREN pp RPAREN, no gene assigned.
- H+ [periplasm] + 4-Hydroxybenzaldehyde [periplasm] → H+ [cytosol] + 4-Hydroxybenzaldehyde [cytosol]. 4-hydroxybenzoaldehyde transport in via proton symport  (periplasm), no gene assigned.
- H+ [periplasm] + 4-Hydroxyphenylacetate [periplasm] → H+ [cytosol] + 4-Hydroxyphenylacetate [cytosol]. 4 hydroxyphenylacetate transport in via proton symport periplasm, encoded by WP_036696999.1.
- 5-Dehydro-D-gluconate [periplasm] + H+ [periplasm] ⇌ 5-Dehydro-D-gluconate [cytosol] + H+ [cytosol]. 5-Dehydro-D-gluconate transport via proton symport, reversible (periplasm), no gene assigned.
- Phosphoenolpyruvate [cytosol] + N-Acetyl-D-glucosamine [periplasm] → N-Acetyl-D-glucosamine 6-phosphate [cytosol] + Pyruvate [cytosol]. N-Acetyl-D-glucosamine transport via PEP:Pyr PTS  (periplasm), encoded by (WP_028547089.1 and WP_036696895.1) or (WP_028544603.1 and WP_028547089.1 and WP_036696897.1).
- Phosphoenolpyruvate [cytosol] + N-Acetylmuramate [periplasm] → N-acetylmuramate 6-phosphate [cytosol] + Pyruvate [cytosol]. N-acetylmuramate transport via PEP:Pyr PTS (periplasm), no gene assigned.
- Acetate [periplasm] + H+ [periplasm] ⇌ Acetate [cytosol] + H+ [cytosol]. Acetate reversible transport via proton symport (periplasm), no gene assigned.
- Adenine [periplasm] + H+ [periplasm] ⇌ Adenine [cytosol] + H+ [cytosol]. Adenine transport via proton symport (reversible) (periplasm), encoded by WP_028544580.1.
- ATP [cytosol] + H2O [cytosol] + D-Alanyl-D-alanine [periplasm] → ADP [cytosol] + D-Alanyl-D-alanine [cytosol] + H+ [cytosol] + Phosphate [cytosol]. D-alanyl-D-alanine (DalaDala) transport via ABC system (periplasm), encoded by (WP_028544029.1 and WP_028544030.1 and WP_028544031.1 and WP_028545578.1 and WP_028545965.1) or (WP_028544029.1 and WP_028544030.1 and WP_028544031.1 and WP_028545965.1 and WP_051287261.1) or (WP_028544029.1 and WP_028544030.1 and WP_028545965.1 and WP_036697623.1 and WP_051287261.1) or (WP_028544029.1 and WP_028544818.1 and WP_036697623.1 and WP_036698186.1 and WP_051287261.1).
- L-Alanine [periplasm] + H+ [periplasm] → L-Alanine [cytosol] + H+ [cytosol]. L-alanine transport in via proton symport (periplasm), encoded by WP_028545565.1.
- Arsenite [cytosol] + Sodium [periplasm] → Sodium [cytosol] + Arsenite [periplasm]. Arsenite transporter via sodium antiport (periplasm), encoded by WP_028545622.1.
- Arsenite [cytosol] + ATP [cytosol] + H2O [cytosol] → ADP [cytosol] + H+ [cytosol] + Phosphate [cytosol] + Arsenite [periplasm]. Arsenite efflux via ATP hydrolysis (periplasm) (EC 3.6.3.16), encoded by WP_028544778.1.
- L-Aspartate [periplasm] + 3 H+ [periplasm] → L-Aspartate [cytosol] + 3 H+ [cytosol]. L-asparate transport via proton symport (3 H) (periplasm), encoded by WP_028543829.1.
- L-Aspartate [periplasm] + H+ [periplasm] → L-Aspartate [cytosol] + H+ [cytosol]. L-aspartate transport in via proton symport (periplasm), encoded by WP_051286905.1.
- Beta-Alanine [periplasm] + H+ [periplasm] → Beta-Alanine [cytosol] + H+ [cytosol]. Beta-alanine transport in via proton symport (periplasm), encoded by WP_028545565.1.
- H+ [periplasm] + Benzaldehyde [periplasm] → H+ [cytosol] + Benzaldehyde [cytosol]. Benzaldehyde transport in via proton symport (periplasm), no gene assigned.
- H+ [periplasm] + Benzoate [periplasm] → H+ [cytosol] + Benzoate [cytosol]. Benzoate transport in via proton symport (periplasm), no gene assigned.
- ATP [cytosol] + H2O [cytosol] + Cys-Gly [periplasm] → ADP [cytosol] + Cys-Gly [cytosol] + H+ [cytosol] + Phosphate [cytosol]. L-Cysteinylglycine (Cys-Gly) transport via ABC system (periplasm), encoded by (WP_028544029.1 and WP_028544030.1 and WP_028544031.1 and WP_028545578.1 and WP_028545965.1) or (WP_028544029.1 and WP_028544030.1 and WP_028544031.1 and WP_028545965.1 and WP_051287261.1) or (WP_028544029.1 and WP_028544030.1 and WP_028545965.1 and WP_036697623.1 and WP_051287261.1) or (WP_028544029.1 and WP_028544818.1 and WP_036697623.1 and WP_036698186.1 and WP_051287261.1).
- CO2 [periplasm] ⇌ CO2 [cytosol]. CO2 transporter via diffusion (periplasm), spontaneous (no gene).
- L-Carnitine [periplasm] + H+ [periplasm] ⇌ L-Carnitine [cytosol] + H+ [cytosol]. L-carnitine outward transport (H+ antiport), no gene assigned.
- Gamma-butyrobetaine [cytosol] + L-Carnitine [periplasm] → L-Carnitine [cytosol] + Gamma-butyrobetaine [periplasm]. Carnitine/butyrobetaine antiporter (periplasm), no gene assigned.
- D-Alanine [periplasm] + H+ [periplasm] → D-Alanine [cytosol] + H+ [cytosol]. D-alanine transport in via proton symport (periplasm), encoded by WP_028545565.1.
- H+ [periplasm] + D Arabinose [cytosol] → H+ [cytosol] + D Arabinose [periplasm]. D-arabinose transport via proton antiport (periplasm), encoded by WP_051286773.1 or WP_051286824.1.
- H+ [periplasm] + D-Serine [periplasm] → H+ [cytosol] + D-Serine [cytosol]. D-serine transport in via proton symport (periplasm), encoded by WP_028545565.1.
- Ethanol [periplasm] ⇌ Ethanol [cytosol]. Ethanol reversible transport via diffusion (periplasm), spontaneous (no gene).
- ATP [cytosol] + CoA [cytosol] + H+ [periplasm] + Isobutyrate [periplasm] → AMP [cytosol] + H+ [cytosol] + Diphosphate [cytosol] + Isobutyryl-CoA [cytosol]. Fatty-acid--CoA ligase (isobutanoate transport via vectoral Co-A coupling), encoded by WP_028545674.1.
- ATP [cytosol] + CoA [cytosol] + Butyrate (n-C4:0) [periplasm] + H+ [periplasm] → AMP [cytosol] + Butanoyl-CoA [cytosol] + H+ [cytosol] + Diphosphate [cytosol]. Fatty-acid--CoA ligase (butanoate transport via vectoral Co-A coupling), encoded by WP_028545674.1.
- ATP [cytosol] + CoA [cytosol] + H+ [periplasm] + 3-Methylbutanoic acid [periplasm] → AMP [cytosol] + H+ [cytosol] + Diphosphate [cytosol] + Isovaleryl-CoA [cytosol]. Fatty-acid--CoA ligase (isovalerate transport via vectoral Co-A coupling), encoded by WP_028545674.1.
- GTP [cytosol] + H2O [cytosol] + Fe2+ [periplasm] → Fe2+ [cytosol] + GDP [cytosol] + H+ [cytosol] + Phosphate [cytosol]. Iron (II) transport via ABC system (GTP) (periplasm), encoded by WP_028545135.1.
- GTP [cytosol] + H2O [cytosol] + Fe3+ [periplasm] → Fe3+ [cytosol] + GDP [cytosol] + H+ [cytosol] + Phosphate [cytosol]. Iron (III) transport via ABC system (GTP) (periplasm), encoded by WP_028545135.1.
- Fumarate [periplasm] + 3 H+ [periplasm] → Fumarate [cytosol] + 3 H+ [cytosol]. Fumarate transport via proton symport (3 H) (periplasm), encoded by WP_028543829.1.
- Succinate [cytosol] + Fumarate [periplasm] ⇌ Fumarate [cytosol] + Succinate [periplasm]. Succinate:fumarate antiporter (periplasm), encoded by WP_028543829.1.
- 3 H+ [periplasm] + Succinate [periplasm] → 3 H+ [cytosol] + Succinate [cytosol]. Succintate transport via proton symport (3 H) (periplasm), encoded by WP_028543829.1.
- Succinate [cytosol] + H+ [periplasm] → H+ [cytosol] + Succinate [periplasm]. Succinate transport out via proton antiport (periplasm), no gene assigned.
- ATP [cytosol] + H2O [cytosol] + Sn-Glycero-3-phosphoethanolamine [periplasm] → ADP [cytosol] + Sn-Glycero-3-phosphoethanolamine [cytosol] + H+ [cytosol] + Phosphate [cytosol]. Sn-glycerol-3-phosphoethanolamine transport via ABC system (periplasm), no gene assigned.
- ATP [cytosol] + H2O [cytosol] + Glycerophosphoglycerol [periplasm] → ADP [cytosol] + Glycerophosphoglycerol [cytosol] + H+ [cytosol] + Phosphate [cytosol]. Sn-glycerol-3-phosphoglycerol transport via ABC system (periplasm), no gene assigned.
- D-Galacturonate [periplasm] + H+ [periplasm] ⇌ D-Galacturonate [cytosol] + H+ [cytosol]. D-galacturonate transport via proton symport, reversible (periplasm), encoded by WP_084159320.1.
- D-Gluconate [periplasm] + H+ [periplasm] ⇌ D-Gluconate [cytosol] + H+ [cytosol]. D-gluconate transport via proton symport, reversible (periplasm), encoded by WP_028546627.1.
- Phosphoenolpyruvate [cytosol] + D-Glucose [periplasm] → D-Glucose 6-phosphate [cytosol] + Pyruvate [cytosol]. D-glucose transport via PEP:Pyr PTS (periplasm), encoded by WP_028544607.1 and WP_028547089.1.
- D-Glucose [periplasm] + H+ [periplasm] → D-Glucose [cytosol] + H+ [cytosol]. D-glucose transport in via proton symport (periplasm), encoded by WP_084159320.1.
- D-Glucuronate [periplasm] + H+ [periplasm] ⇌ D-Glucuronate [cytosol] + H+ [cytosol]. D-glucuronate transport via proton symport, reversible (periplasm), encoded by WP_084159320.1.
- L-Glutamate [periplasm] + H+ [periplasm] ⇌ L-Glutamate [cytosol] + H+ [cytosol]. L-glutamate transport via proton symport, reversible (periplasm), encoded by WP_051286905.1.
- Glycerol [cytosol] ⇌ Glycerol [periplasm]. Glycerol transport via channel (periplasm), spontaneous (no gene).
- Glycine [periplasm] + H+ [periplasm] → Glycine [cytosol] + H+ [cytosol]. Glycine transport in via proton symport (periplasm), encoded by WP_028545565.1.
- ATP [cytosol] + Reduced glutathione [cytosol] + H2O [cytosol] → ADP [cytosol] + H+ [cytosol] + Phosphate [cytosol] + Reduced glutathione [periplasm]. Glutathione export via ABC system (cytoplasm to periplasm), encoded by WP_084159137.1 or (WP_028543781.1 and WP_028543782.1).
- Guanine [periplasm] + H+ [periplasm] → Guanine [cytosol] + H+ [cytosol]. Guanine transport in via proton symport (periplasm), no gene assigned.
- H2O [periplasm] ⇌ H2O [cytosol]. H2O transport via diffusion (periplasm), encoded by WP_028546976.1 (can also be spontaneous).
- H2 [periplasm] ⇌ H2 [cytosol]. Hydrogen transport diffusion (periplasm), spontaneous (no gene).
- H+ [periplasm] + Hexanoate (n-C6:0) [periplasm] ⇌ H+ [cytosol] + Hexanoate (n-C6:0) [cytosol]. Hexanoate transport via proton symport, reversible (periplasm), no gene assigned.
- Hypoxanthine [periplasm] ⇌ Hypoxanthine [cytosol]. Hypoxanthine transport (periplasm), no gene assigned.
- H+ [periplasm] + L-Isoleucine [periplasm] ⇌ H+ [cytosol] + L-Isoleucine [cytosol]. L-isoleucine reversible transport via proton symport (periplasm), no gene assigned.
- Lactose [cytosol] + H+ [periplasm] → H+ [cytosol] + Lactose [periplasm]. Lactose transport via proton aniport (periplasm), encoded by WP_028547263.1 or WP_051286773.1.
- H+ [periplasm] + L-Lysine [periplasm] → H+ [cytosol] + L-Lysine [cytosol]. L-lysine transport in via proton symport (periplasm), encoded by WP_028545731.1.
- 3 H+ [periplasm] + L-Malate [periplasm] → 3 H+ [cytosol] + L-Malate [cytosol]. Malate transport via proton symport (3 H) (periplasm), encoded by WP_028543829.1.
- Phosphoenolpyruvate [cytosol] + 2(alpha-D-Mannosyl)-D-glycerate [periplasm] → 2(alpha-D-Mannosyl-6-phosphate)-D-glycerate [cytosol] + Pyruvate [cytosol]. 2-O-alpha-mannosyl-D-glycerate transport via PEP:Pyr PTS (periplasm), no gene assigned.
- Methanol [periplasm] ⇌ Methanol [cytosol]. Methanol reversible transport via diffusion (periplasm), spontaneous (no gene).
- Nitrogen [periplasm] ⇌ Nitrogen [cytosol]. Nitrogen exchange, diffusion (periplasm), no gene assigned.
- Formate [cytosol] + Oxalate [periplasm] ⇌ Oxalate [cytosol] + Formate [periplasm]. Oxalate:Formate antiporter (periplasm), encoded by WP_028543303.1.
- ATP [cytosol] + H2O [cytosol] + 1,2-didodecanoyl-sn-glycerol 3-phosphate [cytosol] → ADP [cytosol] + H+ [cytosol] + Phosphate [cytosol] + 1,2-didodecanoyl-sn-glycerol 3-phosphate [periplasm]. Phosphatidate transport via ABC system (n-C12:0, periplasm), encoded by WP_028544674.1 or WP_028546720.1 or WP_028546770.1.
- ATP [cytosol] + H2O [cytosol] + 1,2-ditetradecanoyl-sn-glycerol 3-phosphate [cytosol] → ADP [cytosol] + H+ [cytosol] + Phosphate [cytosol] + 1,2-ditetradecanoyl-sn-glycerol 3-phosphate [periplasm]. Phosphatidate transport via ABC system (n-C14:0, periplasm), encoded by WP_028544674.1 or WP_028546720.1 or WP_028546770.1.
- ATP [cytosol] + H2O [cytosol] + 1,2-dihexadecanoyl-sn-glycerol 3-phosphate [cytosol] → ADP [cytosol] + H+ [cytosol] + Phosphate [cytosol] + 1,2-dihexadecanoyl-sn-glycerol 3-phosphate [periplasm]. Phosphatidate transport via ABC system (n-C16:0, periplasm), encoded by WP_028544674.1 or WP_028546720.1 or WP_028546770.1.
- ATP [cytosol] + H2O [cytosol] + 1,2-dihexadec-9-enoyl-sn-glycerol 3-phosphate [cytosol] → ADP [cytosol] + H+ [cytosol] + Phosphate [cytosol] + 1,2-dihexadec-9-enoyl-sn-glycerol 3-phosphate [periplasm]. Phosphatidate transport via ABC system (n-C16:1, periplasm), encoded by WP_028544674.1 or WP_028546720.1 or WP_028546770.1.
- ATP [cytosol] + H2O [cytosol] + Phosphatidylethanolamine (didodecanoyl, n-C12:0) [cytosol] → ADP [cytosol] + H+ [cytosol] + Phosphate [cytosol] + Phosphatidylethanolamine (didodecanoyl, n-C12:0) [periplasm]. Phosphatidylethanolamine transport via ABC system (n-C12:0, periplasm), encoded by WP_028544674.1 or WP_028545315.1 or WP_028546720.1 or WP_028546770.1.
- ATP [cytosol] + H2O [cytosol] + Phosphatidylethanolamine (ditetradecanoyl, n-C14:0) [cytosol] → ADP [cytosol] + H+ [cytosol] + Phosphate [cytosol] + Phosphatidylethanolamine (ditetradecanoyl, n-C14:0) [periplasm]. Phosphatidylethanolamine transport via ABC system (n-C14:0, periplasm), encoded by WP_028544674.1 or WP_028546720.1 or WP_028546770.1.
- ATP [cytosol] + H2O [cytosol] + Phosphatidylethanolamine (ditetradec-7-enoyl, n-C14:1) [cytosol] → ADP [cytosol] + H+ [cytosol] + Phosphate [cytosol] + Phosphatidylethanolamine (ditetradec-7-enoyl, n-C14:1) [periplasm]. Phosphatidylethanolamine transport via ABC system (n-C14:1, periplasm), encoded by WP_028544674.1 or WP_028546720.1 or WP_028546770.1.
- ATP [cytosol] + H2O [cytosol] + Phosphatidylethanolamine (dihexadecanoyl, n-C16:0) [cytosol] → ADP [cytosol] + H+ [cytosol] + Phosphate [cytosol] + Phosphatidylethanolamine (dihexadecanoyl, n-C16:0) [periplasm]. Phosphatidylethanolamine transport via ABC system (n-C16:0, periplasm), encoded by WP_028544674.1 or WP_028545315.1 or WP_028546720.1 or WP_028546770.1.
- ATP [cytosol] + H2O [cytosol] + Phosphatidylethanolamine (dihexadec-9enoyl, n-C16:1) [cytosol] → ADP [cytosol] + H+ [cytosol] + Phosphate [cytosol] + Phosphatidylethanolamine (dihexadec-9enoyl, n-C16:1) [periplasm]. Phosphatidylethanolamine transport via ABC system (n-C16:1, periplasm), encoded by WP_028544674.1 or WP_028545315.1 or WP_028546720.1 or WP_028546770.1.
- ATP [cytosol] + H2O [cytosol] + Phosphatidylethanolamine (dioctadecanoyl, n-C18:0) [cytosol] → ADP [cytosol] + H+ [cytosol] + Phosphate [cytosol] + Phosphatidylethanolamine (dioctadecanoyl, n-C18:0) [periplasm]. Phosphatidylethanolamine transport via ABC system (n-C18:0, periplasm), encoded by WP_028544674.1 or WP_028545315.1 or WP_028546720.1 or WP_028546770.1.
- ATP [cytosol] + H2O [cytosol] + Phosphatidylethanolamine (dioctadec-11-enoyl, n-C18:1) [cytosol] → ADP [cytosol] + H+ [cytosol] + Phosphate [cytosol] + Phosphatidylethanolamine (dioctadec-11-enoyl, n-C18:1) [periplasm]. Phosphatidylethanolamine transport via ABC system (n-C18:1, periplasm), encoded by WP_028544674.1 or WP_028545315.1 or WP_028546720.1 or WP_028546770.1.
- ATP [cytosol] + H2O [cytosol] + Phosphatidylglycerol (didodecanoyl, n-C12:0) [cytosol] → ADP [cytosol] + H+ [cytosol] + Phosphate [cytosol] + Phosphatidylglycerol (didodecanoyl, n-C12:0) [periplasm]. Phosphatidylglycerol transport via ABC system (n-C12:0, periplasm), encoded by WP_028544674.1 or WP_028546720.1 or WP_028546770.1.
- ATP [cytosol] + H2O [cytosol] + Phosphatidylglycerol (ditetradecanoyl, n-C14:0) [cytosol] → ADP [cytosol] + H+ [cytosol] + Phosphate [cytosol] + Phosphatidylglycerol (ditetradecanoyl, n-C14:0) [periplasm]. Phosphatidylglycerol transport via ABC system (n-C14:0, periplasm), encoded by WP_028544674.1 or WP_028546720.1 or WP_028546770.1.
- ATP [cytosol] + H2O [cytosol] + Phosphatidylglycerol (ditetradec-7-enoyl, n-C14:1) [cytosol] → ADP [cytosol] + H+ [cytosol] + Phosphate [cytosol] + Phosphatidylglycerol (ditetradec-7-enoyl, n-C14:1) [periplasm]. Phosphatidylglycerol transport via ABC system (n-C14:1, periplasm), encoded by WP_028544674.1 or WP_028546720.1 or WP_028546770.1.
- ATP [cytosol] + H2O [cytosol] + Phosphatidylglycerol (dihexadecanoyl, n-C16:0) [cytosol] → ADP [cytosol] + H+ [cytosol] + Phosphate [cytosol] + Phosphatidylglycerol (dihexadecanoyl, n-C16:0) [periplasm]. Phosphatidylglycerol transport via ABC system (n-C16:0, periplasm), encoded by WP_028544674.1 or WP_028546720.1 or WP_028546770.1.
- ATP [cytosol] + H2O [cytosol] + Phosphatidylglycerol (dihexadec-9-enoyl, n-C16:1) [cytosol] → ADP [cytosol] + H+ [cytosol] + Phosphate [cytosol] + Phosphatidylglycerol (dihexadec-9-enoyl, n-C16:1) [periplasm]. Phosphatidylglycerol transport via ABC system (n-C16:1, periplasm), encoded by WP_028544674.1 or WP_028546720.1 or WP_028546770.1.
- ATP [cytosol] + H2O [cytosol] + Phosphatidylglycerol (dioctadecanoyl, n-C18:0) [cytosol] → ADP [cytosol] + H+ [cytosol] + Phosphate [cytosol] + Phosphatidylglycerol (dioctadecanoyl, n-C18:0) [periplasm]. Phosphatidylglycerol transport via ABC system (n-C18:0, periplasm), encoded by WP_028544674.1 or WP_028546720.1 or WP_028546770.1.
- ATP [cytosol] + H2O [cytosol] + Phosphatidylglycerol (dioctadec-11-enoyl, n-C18:1) [cytosol] → ADP [cytosol] + H+ [cytosol] + Phosphate [cytosol] + Phosphatidylglycerol (dioctadec-11-enoyl, n-C18:1) [periplasm]. Phosphatidylglycerol transport via ABC system (n-C18:1, periplasm), encoded by WP_028544674.1 or WP_028546720.1 or WP_028546770.1.
- ATP [cytosol] + H2O [cytosol] + Phosphatidylglycerophosphate (didodecanoyl, n-C12:0) [cytosol] → ADP [cytosol] + H+ [cytosol] + Phosphate [cytosol] + Phosphatidylglycerophosphate (didodecanoyl, n-C12:0) [periplasm]. Phosphatidylglycerophosphate transport via ABC system (n-C12:0, periplasm), encoded by WP_028544674.1 or WP_028545315.1 or WP_028546720.1 or WP_028546770.1.
- ATP [cytosol] + H2O [cytosol] + Phosphatidylglycerophosphate (ditetradecanoyl, n-C14:0) [cytosol] → ADP [cytosol] + H+ [cytosol] + Phosphate [cytosol] + Phosphatidylglycerophosphate (ditetradecanoyl, n-C14:0) [periplasm]. Phosphatidylglycerophosphate transport via ABC system (n-C14:0, periplasm), encoded by WP_028544674.1 or WP_028546720.1 or WP_028546770.1.
- ATP [cytosol] + H2O [cytosol] + Phosphatidylglycerophosphate (dihexadecanoyl, n-C16:0) [cytosol] → ADP [cytosol] + H+ [cytosol] + Phosphate [cytosol] + Phosphatidylglycerophosphate (dihexadecanoyl, n-C16:0) [periplasm]. Phosphatidylglycerophosphate transport via ABC system (n-C16:0, periplasm), encoded by WP_028544674.1 or WP_028545315.1 or WP_028546720.1 or WP_028546770.1.
- ATP [cytosol] + H2O [cytosol] + Phosphatidylglycerophosphate (dihexadec-9-enoyl, n-C16:1) [cytosol] → ADP [cytosol] + H+ [cytosol] + Phosphate [cytosol] + Phosphatidylglycerophosphate (dihexadec-9-enoyl, n-C16:1) [periplasm]. Phosphatidylglycerophosphate transport via ABC system (n-C16:1, periplasm), encoded by WP_028544674.1 or WP_028545315.1 or WP_028546720.1 or WP_028546770.1.
- ATP [cytosol] + H2O [cytosol] + Phosphatidylglycerophosphate (dioctadecanoyl, n-C18:0) [cytosol] → ADP [cytosol] + H+ [cytosol] + Phosphate [cytosol] + Phosphatidylglycerophosphate (dioctadecanoyl, n-C18:0) [periplasm]. Phosphatidylglycerophosphate transport via ABC system (n-C18:0, periplasm), encoded by WP_028544674.1 or WP_028545315.1 or WP_028546720.1 or WP_028546770.1.
- ATP [cytosol] + H2O [cytosol] + Phosphatidylglycerophosphate (dioctadec-11-enoyl, n-C18:1) [cytosol] → ADP [cytosol] + H+ [cytosol] + Phosphate [cytosol] + Phosphatidylglycerophosphate (dioctadec-11-enoyl, n-C18:1) [periplasm]. Phosphatidylglycerophosphate transport via ABC system (n-C18:1, periplasm), encoded by WP_028544674.1 or WP_028545315.1 or WP_028546720.1 or WP_028546770.1.
- ATP [cytosol] + H2O [cytosol] + Protoheme [cytosol] → ADP [cytosol] + H+ [cytosol] + Phosphate [cytosol] + Protoheme [periplasm]. Protoheme transport via ABC system (periplasm) (EC 3.6.3.41), encoded by WP_028544776.1 and WP_036696854.1 and WP_051287025.1.
- H+ [periplasm] + Propionate (n-C3:0) [periplasm] → H+ [cytosol] + Propionate (n-C3:0) [cytosol]. H+/Propionate symporter (periplasm), no gene assigned.
- ATP [cytosol] + H2O [cytosol] + L-Prolinylglycine [periplasm] → ADP [cytosol] + H+ [cytosol] + Phosphate [cytosol] + L-Prolinylglycine [cytosol]. L-Prolinylglycine (Pro-Gly) transport via ABC system (periplasm), encoded by (WP_028544029.1 and WP_028544030.1 and WP_028544031.1 and WP_028545578.1 and WP_028545965.1) or (WP_028544029.1 and WP_028544030.1 and WP_028544031.1 and WP_028545965.1 and WP_051287261.1) or (WP_028544029.1 and WP_028544030.1 and WP_028545965.1 and WP_036697623.1 and WP_051287261.1) or (WP_028544029.1 and WP_028544818.1 and WP_036697623.1 and WP_036698186.1 and WP_051287261.1).
- ATP [cytosol] + H2O [cytosol] + Putrescine [periplasm] → ADP [cytosol] + H+ [cytosol] + Phosphate [cytosol] + Putrescine [cytosol]. Putrescine transport via ABC system (periplasm) (EC 3.6.3.31), encoded by WP_028544418.1 or (WP_028544577.1 and WP_028546949.1 and WP_028547096.1 and WP_036698764.1).
- ATP [cytosol] + H2O [cytosol] + D-Ribose [periplasm] → ADP [cytosol] + H+ [cytosol] + Phosphate [cytosol] + D-Ribose [cytosol]. D-ribose transport via ABC system (periplasm) (EC 3.6.3.17), encoded by WP_084159087.1 or (WP_028544247.1 and WP_028545380.1 and WP_028546036.1 and WP_084159087.1).
- H+ [periplasm] + L-Serine [periplasm] ⇌ H+ [cytosol] + L-Serine [cytosol]. L-serine reversible transport via proton symport (periplasm), no gene assigned.
- Sodium [periplasm] + L-Serine [periplasm] → Sodium [cytosol] + L-Serine [cytosol]. L-serine via sodium symport (periplasm), encoded by WP_036696935.1.
- ATP [cytosol] + H2O [cytosol] + Sulfite [periplasm] → ADP [cytosol] + H+ [cytosol] + Phosphate [cytosol] + Sulfite [cytosol]. Sulfite transport via ABC system (periplasm), encoded by WP_028545938.1 and WP_051287285.1 and WP_051287287.1 and WP_051287289.1.
- Sodium [periplasm] + L-Threonine [periplasm] → Sodium [cytosol] + L-Threonine [cytosol]. L-threonine  via sodium symport (periplasm), encoded by WP_036696935.1.
- Toluene [periplasm] ⇌ Toluene [cytosol]. Toluene transport via diffusion, no gene assigned.
- H+ [periplasm] + L-Tyrosine [periplasm] ⇌ H+ [cytosol] + L-Tyrosine [cytosol]. L-tyrosine reversible transport via proton symport (periplasm), encoded by WP_028544397.1.
- H+ [periplasm] + 4-Hydroxybenzoate [periplasm] ⇌ 4-Hydroxybenzoate [cytosol] + H+ [cytosol]. UHBZ1t LPAREN pp RPAREN, encoded by WP_028546311.1.
- H+ [periplasm] + Uracil [periplasm] → H+ [cytosol] + Uracil [cytosol]. Uracil transport in via proton symport (periplasm), encoded by WP_028544785.1.
- H+ [periplasm] + L-Valine [periplasm] ⇌ H+ [cytosol] + L-Valine [cytosol]. L-valine reversible transport via proton symport (periplasm), no gene assigned.
- L-Arabinose [periplasm] + H+ [periplasm] ⇌ L-Arabinose [cytosol] + H+ [cytosol]. L-arabinose transport via proton symport (periplasm), no gene assigned.
- L-Arabinose [cytosol] + H+ [periplasm] → H+ [cytosol] + L-Arabinose [periplasm]. L-arabinose transport via proton antiport (periplasm), encoded by WP_051286773.1.
- H+ [periplasm] + Arsenate [periplasm] ⇌ Arsenate [cytosol] + H+ [cytosol]. Arsenate reversible transport via symport (periplasm), no gene assigned.
- Arsenate [cytosol] + Sodium [periplasm] → Sodium [cytosol] + Arsenate [periplasm]. Arsenate transporter via sodium antiport (periplasm), encoded by WP_028545622.1.
- ATP [cytosol] + H2O [cytosol] + Chromate [periplasm] → ADP [cytosol] + H+ [cytosol] + Phosphate [cytosol] + Chromate [cytosol]. Chromate transport via ABC system (periplasm), encoded by WP_028545938.1 and WP_051287285.1 and WP_051287287.1 and WP_051287289.1.
- H+ [periplasm] + Chromate [cytosol] → H+ [cytosol] + Chromate [periplasm]. Chromate transport out via proton antiport (cytoplasm to periplasm), encoded by WP_028544662.1.
- ATP [cytosol] + L-Cysteine [cytosol] + H2O [cytosol] → ADP [cytosol] + H+ [cytosol] + Phosphate [cytosol] + L-Cysteine [periplasm]. L-cysteine export via ABC system (cytoplasm to periplasm) (EC 3.6.3.21), encoded by WP_028543781.1 and WP_028543782.1.
- ATP [cytosol] + H2O [cytosol] + L-Cysteine [periplasm] → ADP [cytosol] + L-Cysteine [cytosol] + H+ [cytosol] + Phosphate [cytosol]. L-cysteine uptake via ABC system (periplasm) (EC 3.6.3.21), encoded by WP_028546111.1 and WP_028546113.1 and WP_051287385.1.
- L-Cysteine [cytosol] → L-Cysteine [periplasm]. L-cysteine export via facilitated transport, encoded by WP_028544459.1.
- H+ [periplasm] + Melibiose [periplasm] → H+ [cytosol] + Melibiose [cytosol]. Melibiose transport in via symport (periplasm), encoded by WP_028544908.1.
- Melibiose [cytosol] + H+ [periplasm] → H+ [cytosol] + Melibiose [periplasm]. Melibiose transport in via antiport (periplasm), encoded by WP_051286773.1.
- ATP [cytosol] + H2O [cytosol] + Spermidine [periplasm] → ADP [cytosol] + H+ [cytosol] + Phosphate [cytosol] + Spermidine [cytosol]. Spermidine transport via ABC system (periplasm) (EC 3.6.3.31), encoded by WP_028544577.1 and WP_028546949.1 and WP_028547096.1 and WP_036698764.1.
- Spermidine [cytosol] + H+ [periplasm] → H+ [cytosol] + Spermidine [periplasm]. Spermidine transport out via proton antiport (periplasm), encoded by WP_028543877.1 and WP_028545906.1.

Genes: WP_028546311.1, WP_036696999.1, WP_028547089.1, WP_036696895.1, WP_028544603.1, WP_036696897.1, WP_028544580.1, WP_028544029.1, WP_028544030.1, WP_028544031.1, WP_028545578.1, WP_028545965.1, WP_051287261.1, WP_036697623.1, WP_028544818.1, WP_036698186.1, WP_028545565.1, WP_051286773.1, WP_028545622.1, WP_028544778.1, WP_028543829.1, WP_051286905.1, WP_028545938.1, WP_051287285.1, WP_051287287.1, WP_051287289.1, WP_028544662.1, WP_028543781.1, WP_028543782.1, WP_028546111.1, WP_028546113.1, WP_051287385.1, WP_028544459.1, WP_051286824.1, WP_028545674.1, WP_028545135.1, WP_084159320.1, WP_028546627.1, WP_028544607.1, WP_084159137.1, WP_028546976.1, WP_028547263.1, WP_028545731.1, WP_028544908.1, WP_028543303.1, WP_028544674.1, WP_028546720.1, WP_028546770.1, WP_028545315.1, WP_028544776.1, WP_036696854.1, WP_051287025.1, WP_028544418.1, WP_028544577.1, WP_028546949.1, WP_028547096.1, WP_036698764.1, WP_084159087.1, WP_028544247.1, WP_028545380.1, WP_028546036.1, WP_036696935.1, WP_028543877.1, WP_028545906.1, WP_028544397.1, WP_028544785.1

Subsystem: Transport, Inner Membrane